A KEGG organism pathway
Organism: Microcystis protocystis (Prokaryotes > Bacteria > Cyanobacteriota > Microcystis)
Projected from a reference pathway through KEGG orthologs, so not all of it need apply to this organism.
Only part of this genome's gene assignments is listed here.

Reaction sequence 1 (genes listed for only part of it):
Step 1: Pyruvate => (S)-2-Acetolactate. (S)-2-Acetolactate + CO2 <=> 2 Pyruvate (R00226, EC 2.2.1.6). Catalysed by acetolactate synthase I/III small subunit: ilvN (ACQY1X_13505).
Step 2: (S)-2-Acetolactate <=> 3-Hydroxy-3-methyl-2-oxobutanoic acid (R05071, EC 1.1.1.86). Catalysed by ketol-acid reductoisomerase: ilvC (ACQY1X_13900).
Step 3: 3-Hydroxy-3-methyl-2-oxobutanoic acid <=> (R)-2,3-Dihydroxy-3-methylbutanoate. (R)-2,3-Dihydroxy-3-methylbutanoate + NADP+ <=> 3-Hydroxy-3-methyl-2-oxobutanoic acid + NADPH + H+ (R04440, EC 1.1.1.86). Catalysed by ketol-acid reductoisomerase: ilvC.
- Alternative to steps 2-3: (S)-2-Acetolactate => (R)-2,3-Dihydroxy-3-methylbutanoate. (R)-2,3-Dihydroxy-3-methylbutanoate + NADP+ <=> (S)-2-Acetolactate + NADPH + H+ (R04439, EC 1.1.1.86). Catalysed by ketol-acid reductoisomerase: ilvC.
Step 4: (R)-2,3-Dihydroxy-3-methylbutanoate => 3-Methyl-2-oxobutanoic acid. (R)-2,3-Dihydroxy-3-methylbutanoate <=> 3-Methyl-2-oxobutanoic acid + H2O (R04441, EC 4.2.1.9). Catalysed by dihydroxy-acid dehydratase: ilvD (ACQY1X_10885).
Step 5: 3-Methyl-2-oxobutanoic acid => L-Valine. Reaction R01214.
Step 6: New starting compound: 2-Oxobutanoate => (S)-2-Aceto-2-hydroxybutanoate. Pyruvate + 2-Oxobutanoate <=> (S)-2-Aceto-2-hydroxybutanoate + CO2 (R08648, EC 2.2.1.6). Catalysed by acetolactate synthase I/III small subunit: ilvN.
Step 7: (S)-2-Aceto-2-hydroxybutanoate <=> (R)-3-Hydroxy-3-methyl-2-oxopentanoate (R05069, EC 1.1.1.86). Catalysed by ketol-acid reductoisomerase: ilvC.
Step 8: (R)-3-Hydroxy-3-methyl-2-oxopentanoate <=> (R)-2,3-Dihydroxy-3-methylpentanoate. (R)-2,3-Dihydroxy-3-methylpentanoate + NADP+ <=> (R)-3-Hydroxy-3-methyl-2-oxopentanoate + NADPH + H+ (R05068, EC 1.1.1.86). Catalysed by ketol-acid reductoisomerase: ilvC.
Step 9: (R)-2,3-Dihydroxy-3-methylpentanoate => (S)-3-Methyl-2-oxopentanoic acid. (R)-2,3-Dihydroxy-3-methylpentanoate <=> (S)-3-Methyl-2-oxopentanoic acid + H2O (R05070, EC 4.2.1.9). Catalysed by dihydroxy-acid dehydratase: ilvD.
Step 10: (S)-3-Methyl-2-oxopentanoic acid => L-Isoleucine. Reaction R02199.

Reaction sequence 2 (genes listed for only part of it):
Step 1: 3-Methyl-2-oxobutanoic acid + Acetyl-CoA => alpha-Isopropylmalate. Reaction R01213.
Step 2: alpha-Isopropylmalate <=> (2R,3S)-3-Isopropylmalate. alpha-Isopropylmalate <=> 2-Isopropylmaleate + H2O (R03968, EC 4.2.1.33). Catalysed by 3-isopropylmalate/(R)-2-methylmalate dehydratase large subunit: leuC (ACQY1X_23710); 3-isopropylmalate/(R)-2-methylmalate dehydratase small subunit: leuD (ACQY1X_04120). Then: (2R,3S)-3-Isopropylmalate <=> 2-Isopropylmaleate + H2O (R04001, EC 4.2.1.33). Catalysed by 3-isopropylmalate/(R)-2-methylmalate dehydratase large subunit: leuC; 3-isopropylmalate/(R)-2-methylmalate dehydratase small subunit: leuD.
Step 3: (2R,3S)-3-Isopropylmalate => 4-Methyl-2-oxopentanoate. Reaction R04426 then R01652.

Further reactions:
- L-Threonine => 2-Oxobutanoate. L-Threonine <=> 2-Oxobutanoate + Ammonia (R00996, EC 4.3.1.19). Catalysed by threonine dehydratase: ilvA (ACQY1X_03100).
- (R)-2-Methylmalate => 2-Methylmaleate. (R)-2-Methylmalate <=> 2-Methylmaleate + H2O (R03896, EC 4.2.1.35). Catalysed by 3-isopropylmalate/(R)-2-methylmalate dehydratase large subunit: leuC; 3-isopropylmalate/(R)-2-methylmalate dehydratase small subunit: leuD.
- 2-Methylmaleate => D-erythro-3-Methylmalate. 2-Methylmaleate + H2O <=> D-erythro-3-Methylmalate (R03898, EC 4.2.1.35). Catalysed by 3-isopropylmalate/(R)-2-methylmalate dehydratase large subunit: leuC; 3-isopropylmalate/(R)-2-methylmalate dehydratase small subunit: leuD.

Name of this pathway: Valine, leucine and isoleucine biosynthesis - Microcystis protocystis
KEGG pathway mprc00290
Class: Metabolism > Amino acid metabolism

Modules complete in this genome:
- Valine/isoleucine biosynthesis, pyruvate => valine / 2-oxobutanoate => isoleucine (M00019)
- Isoleucine biosynthesis, threonine => 2-oxobutanoate => isoleucine (M00570)
- Leucine biosynthesis, 2-oxoisovalerate => 2-oxoisocaproate (M00432)
